Pathway: Arginine biosynthesis - Spiroplasma poulsonii
KEGG pathway spou00220
Organism: Spiroplasma poulsonii (Prokaryotes > Bacteria > Mycoplasmatota > Spiroplasma)
Projected from a reference pathway through KEGG orthologs, so not all of it need apply to this organism.
Only part of this genome's gene assignments is listed here.
Class: Metabolism > Amino acid metabolism

Reactions:
  Carbamoyl phosphate => L-Citrulline. Carbamoyl phosphate + L-Ornithine <=> Orthophosphate + L-Citrulline (R01398, EC 2.1.3.3). Catalysed by ornithine carbamoyltransferase: argF (MNU24_06265).
  Ammonia <=> Carbamoyl phosphate. ATP + Ammonia + HCO3- <=> ADP + Carbamoyl phosphate + H2O (R00150, EC 2.7.2.2). Catalysed by carbamate kinase: arcC (MNU24_06275).
  L-Arginine <=> L-Citrulline. L-Arginine + H2O <=> L-Citrulline + Ammonia (R00552, EC 3.5.3.6). Catalysed by arginine deiminase: MNU24_06260.
